AGORA2 Victivallis vadensis DSM 14823: Exchange/demand reaction
Organism: Victivallis vadensis DSM 14823
119 reactions and 90 genes.

1. Demand for ATP, Cytosolic (DM_atp_c_)
   ATP + Water -> ADP + proton + hydrogenphosphate  (cytosol)

2. DNA replication (dreplication)
   -> DNA replication  (cytosol)
   Genes: unknown gene and Victivallis_vadensis_DSM_14823__.RAST.CDS.3475 and unknown gene and Victivallis_vadensis_DSM_14823__.RAST.CDS.984 and Victivallis_vadensis_DSM_14823__.RAST.CDS.1611 and Victivallis_vadensis_DSM_14823__.RAST.CDS.4077 and unknown gene and Victivallis_vadensis_DSM_14823__.RAST.CDS.4032 and unknown gene and Victivallis_vadensis_DSM_14823__.RAST.CDS.1629 and Victivallis_vadensis_DSM_14823__.RAST.CDS.4300 and unknown genes and Victivallis_vadensis_DSM_14823__.RAST.CDS.3163 and Victivallis_vadensis_DSM_14823__.RAST.CDS.1585 and unknown gene and Victivallis_vadensis_DSM_14823__.RAST.CDS.1586 and Victivallis_vadensis_DSM_14823__.RAST.CDS.308 and Victivallis_vadensis_DSM_14823__.RAST.CDS.1678 and Victivallis_vadensis_DSM_14823__.RAST.CDS.3586 and unknown gene and Victivallis_vadensis_DSM_14823__.RAST.CDS.6 and Victivallis_vadensis_DSM_14823__.RAST.CDS.2485

3. Protein biosynthesis (pbiosynthesis)
   -> Protein biosynthesis  (cytosol)
   Genes: Victivallis_vadensis_DSM_14823__.RAST.CDS.2916 and Victivallis_vadensis_DSM_14823__.RAST.CDS.3214 and Victivallis_vadensis_DSM_14823__.RAST.CDS.3362 and unknown gene and Victivallis_vadensis_DSM_14823__.RAST.CDS.2063 and unknown gene and Victivallis_vadensis_DSM_14823__.RAST.CDS.2942 and Victivallis_vadensis_DSM_14823__.RAST.CDS.3226 and Victivallis_vadensis_DSM_14823__.RAST.CDS.2836 and Victivallis_vadensis_DSM_14823__.RAST.CDS.2934 and Victivallis_vadensis_DSM_14823__.RAST.CDS.3217 and Victivallis_vadensis_DSM_14823__.RAST.CDS.2827 and Victivallis_vadensis_DSM_14823__.RAST.CDS.2924 and Victivallis_vadensis_DSM_14823__.RAST.CDS.2933 and Victivallis_vadensis_DSM_14823__.RAST.CDS.2057 and Victivallis_vadensis_DSM_14823__.RAST.CDS.3215 and Victivallis_vadensis_DSM_14823__.RAST.CDS.16 and Victivallis_vadensis_DSM_14823__.RAST.CDS.4176 and Victivallis_vadensis_DSM_14823__.RAST.CDS.3306 and unknown gene and Victivallis_vadensis_DSM_14823__.RAST.CDS.3221 and Victivallis_vadensis_DSM_14823__.RAST.CDS.1993 and Victivallis_vadensis_DSM_14823__.RAST.CDS.2683 and Victivallis_vadensis_DSM_14823__.RAST.CDS.3228 and Victivallis_vadensis_DSM_14823__.RAST.CDS.4023 and Victivallis_vadensis_DSM_14823__.RAST.CDS.2925 and unknown gene and Victivallis_vadensis_DSM_14823__.RAST.CDS.1952 and Victivallis_vadensis_DSM_14823__.RAST.CDS.1622 and unknown gene and Victivallis_vadensis_DSM_14823__.RAST.CDS.2932 and Victivallis_vadensis_DSM_14823__.RAST.CDS.2927 and unknown gene and Victivallis_vadensis_DSM_14823__.RAST.CDS.2833 and unknown gene and Victivallis_vadensis_DSM_14823__.RAST.CDS.3218 and Victivallis_vadensis_DSM_14823__.RAST.CDS.2065 and Victivallis_vadensis_DSM_14823__.RAST.CDS.4045 and Victivallis_vadensis_DSM_14823__.RAST.CDS.1713 and Victivallis_vadensis_DSM_14823__.RAST.CDS.2058 and Victivallis_vadensis_DSM_14823__.RAST.CDS.2930 and Victivallis_vadensis_DSM_14823__.RAST.CDS.3232 and unknown gene and Victivallis_vadensis_DSM_14823__.RAST.CDS.3700 and Victivallis_vadensis_DSM_14823__.RAST.CDS.3213 and Victivallis_vadensis_DSM_14823__.RAST.CDS.2229 and Victivallis_vadensis_DSM_14823__.RAST.CDS.1714 and Victivallis_vadensis_DSM_14823__.RAST.CDS.4297 and Victivallis_vadensis_DSM_14823__.RAST.CDS.3483 and Victivallis_vadensis_DSM_14823__.RAST.CDS.2068 and Victivallis_vadensis_DSM_14823__.RAST.CDS.2926 and Victivallis_vadensis_DSM_14823__.RAST.CDS.1205 and Victivallis_vadensis_DSM_14823__.RAST.CDS.2922 and Victivallis_vadensis_DSM_14823__.RAST.CDS.3789 and Victivallis_vadensis_DSM_14823__.RAST.CDS.692 and unknown gene and Victivallis_vadensis_DSM_14823__.RAST.CDS.3220 and Victivallis_vadensis_DSM_14823__.RAST.CDS.371 and Victivallis_vadensis_DSM_14823__.RAST.CDS.1677 and Victivallis_vadensis_DSM_14823__.RAST.CDS.2923 and Victivallis_vadensis_DSM_14823__.RAST.CDS.2931 and Victivallis_vadensis_DSM_14823__.RAST.CDS.3790 and Victivallis_vadensis_DSM_14823__.RAST.CDS.3216 and Victivallis_vadensis_DSM_14823__.RAST.CDS.2935 and Victivallis_vadensis_DSM_14823__.RAST.CDS.1764 and Victivallis_vadensis_DSM_14823__.RAST.CDS.2715 and unknown gene and Victivallis_vadensis_DSM_14823__.RAST.CDS.2899 and Victivallis_vadensis_DSM_14823__.RAST.CDS.2835 and unknown gene and Victivallis_vadensis_DSM_14823__.RAST.CDS.3227 and Victivallis_vadensis_DSM_14823__.RAST.CDS.2060 and Victivallis_vadensis_DSM_14823__.RAST.CDS.1676 and Victivallis_vadensis_DSM_14823__.RAST.CDS.2929 and Victivallis_vadensis_DSM_14823__.RAST.CDS.1974 and unknown gene and Victivallis_vadensis_DSM_14823__.RAST.CDS.1726

4. RNA transcription (rtranscription)
   -> RNA transcription  (cytosol)
   Genes: unknown genes and Victivallis_vadensis_DSM_14823__.RAST.CDS.3527 and Victivallis_vadensis_DSM_14823__.RAST.CDS.3223 and unknown gene and Victivallis_vadensis_DSM_14823__.RAST.CDS.2066 and (Victivallis_vadensis_DSM_14823__.RAST.CDS.1092 or Victivallis_vadensis_DSM_14823__.RAST.CDS.3151 or Victivallis_vadensis_DSM_14823__.RAST.CDS.513) and unknown gene and Victivallis_vadensis_DSM_14823__.RAST.CDS.3224 and Victivallis_vadensis_DSM_14823__.RAST.CDS.139 and Victivallis_vadensis_DSM_14823__.RAST.CDS.2527 and Victivallis_vadensis_DSM_14823__.RAST.CDS.2834 and unknown gene

Boundary reactions, cytosol, leaves the system: 4-Hydroxy-benzyl alcohol; 5-deoxyribose; Hydroquinone.

Boundary reactions, extracellular space, both ways: (S)-propane-1,2-diol; meso-2,6-Diaminoheptanedioate; 4-Aminobutanoate; 4-hydroxybenzoate; Acetate; Acetaldehyde; N-acetyl-D-glucosamine; Adenosylcobalamin; L-alanyl-L-aspartate; L-alanyl-L-glutamine; L-alanyl-L-glutamate; L-alanylglycine; L-alanyl-L-histidine; L-alanyl-L-leucine; L-alanyl-L-threonine; L-arabinose; Arbutin; L-arginine; Arsenobetaine; arsenite; arsenate; calcium(2+); Cob(I)alamin; Cob(II)alamin; Cadmium; cellobiose; L-cysteinylglycine; Chloride; Carbon dioxide; Co2+; chromate; crotonobetaine; Cu2+; 2-deoxy-D-ribose; Ethanol; Fe2+; Fe3+; Folate; Formate; D-Fructose; Fumarate; D-Galactose; galactitol; D-Glucosamine; gamma-butyrobetaine; D-glucose; L-glutamate; Glycyl-L-asparagine; Glycyl-L-aspartate; glycine betaine; Gly-Cys; Glycyl-L-glutamine; Glycyl-L-glutamate; Glycylleucine; Glycyl-L-methionine; Glycylphenylalanine; Glycylproline; Glycyl-L-tyrosine; proton; Hydrogen; Water; Hg2+; Hypoxanthine; L-isoleucine; myo-inositol; potassium; D-lactate; Lactose; L-leucine; Maltose; D-Mannose; mannotriose (beta-1,4); Melibiose; L-methionine; L-methionyl-L-alanine; magnesium; Mn2+; D-Mannitol; Menaquinone 7; Sodium; Ammonium; O2; octadecanoate (n-C18:0); Ornithine; Lead; L-phenylalanine; Protoheme; hydrogenphosphate; (R)-Pantothenate; L-proline; Putrescine; D-ribose; L-Rhamnose; Salicin; D-glucitol; L-serine; Siroheme; sulfate; Spermidine; Stachyose; Succinate; Sucrose; Thiamin monophosphate; L-threonine; Thymidine; Trehalose; tetradecanoate (n-C14:0); L-tyrosine; L-valine; aldehydo-D-xylose; Zinc.

Boundary reactions, cytosol, both ways: Produced biomass.